Nutrient uptake > phosphorus assimilation > phosphate uptake > phosphate transporter (PHO1)
Asparagus officinalis, MapMan bin assignment (PLAZA 5.0)

Identifier: 25.3.2.2
Parent bin: Nutrient uptake > phosphorus assimilation > phosphate uptake

Genes assigned to this bin (2):
- evm.TU.AsparagusV1_01.2796.V1.1
- evm.TU.AsparagusV1_07.1953.V1.1
